XMP biosynthesis via de novo pathway in Brachybacterium paraconglomeratum

Class: Purine metabolism. Proteins placed by automatic annotation (unreviewed entries).

Sub-pathway: XMP from IMP
Step 1 of 1: IMP dehydrogenase (EC 1.1.1.205). Genes: guaB (DS079_02610, A0A3R8RS23)
  IMP + NAD(+) + H2O = XMP + NADH + H(+) [RHEA:11708]
